(aminomethyl)phosphonate degradation in Corynebacterium pseudopelargi
Subsystem of Corynebacterium-Pseudopelargi (paromita98/RECONSTRUCTION-OF-GENOME-SCALE-METABOLIC-MODEL), a genome-scale metabolic model of Corynebacterium pseudopelargi. It holds 6 reactions and 2 genes.

1. diphosphate phosphohydrolase, EC 3.6.1.1
   H2O + PPi -> 2 Phosphate + H+  (cytosol)
   Genes: NZ_CP033898_1_315158_314685
   KEGG R00004; MetaNetX MNXR100808

2. Triphosphate phosphohydrolase, EC 3.6.1.1
   H2O + Triphosphate -> PPi + Phosphate + H+  (cytosol)
   Genes: NZ_CP033898_1_315158_314685
   KEGG R00138; MetaNetX MNXR103069

3. AMP:diphosphate phospho-D-ribosyltransferase, EC 2.4.2.7
   Adenine + PRPP -> PPi + H+ + AMP  (cytosol)
   Genes: NZ_CP033898_1_1080890_1081426
   KEGG R00190; MetaNetX MNXR95482

4. GMP:diphosphate 5-phospho-alpha-D-ribosyltransferase, EC 2.4.2.7
   PRPP + Guanine -> PPi + H+ + GMP  (cytosol)
   Genes: NZ_CP033898_1_1080890_1081426
   KEGG R01229; MetaNetX MNXR100409

5. 1-(5'-Phosphoribosyl)-5-amino-4-imidazolecarboxamide:pyrophosphate phosphoribosyltransferase, EC 2.4.2.7
   PRPP + 5-Amino-4-imidazolecarboxyamide -> PPi + H+ + AICAR  (cytosol)
   Genes: NZ_CP033898_1_1080890_1081426
   KEGG R04378; MetaNetX MNXR95483

6. adenine phosphoribosyltransferase, EC 2.4.2.7
   PPi + H+ + AICAR <-> PRPP + C04051  (cytosol)
   Genes: NZ_CP033898_1_1080890_1081426
   KEGG R04378; MetaNetX MNXR95483

Genes: NZ_CP033898_1_315158_314685, NZ_CP033898_1_1080890_1081426